DRAXIN
Organism: Sus scrofa

Receptors in cell-cell communication lists:
DCC: listed by ConnectomeDB2025; inferred from the human pair; PMID 29503192
LRP6: listed by ConnectomeDB2025; inferred from the human pair; PMID 19857465